Organism: Petunia axillaris
Source: MapMan bin assignment (PLAZA 5.0)

Genes assigned to this bin (2):
- Peaxi162Scf01425g00001
- Peaxi162Scf01604g00008

MapMan bin: Protein biosynthesis > organelle machinery > mitochondrial ribosome > small ribosomal subunit proteome > component mtRPS16
Identifier: 17.7.1.2.14
Parent bin: Protein biosynthesis > organelle machinery > mitochondrial ribosome > small ribosomal subunit proteome
